MapMan bin: Enzyme classification > EC_1 oxidoreductases
Species: Daucus carota
Database: MapMan bin assignment (PLAZA 5.0)
Identifier: 50.1
Parent bin: Enzyme classification
Child terms with annotated genes: Enzyme classification > EC_1 oxidoreductases > EC_1.1 oxidoreductase acting on CH-OH group of donor (130); Enzyme classification > EC_1 oxidoreductases > EC_1.10 oxidoreductase acting on diphenol or related substance as donor (42); Enzyme classification > EC_1 oxidoreductases > EC_1.13 oxidoreductase acting on single donor with incorporation of molecular oxygen (oxygenase) (8); Enzyme classification > EC_1 oxidoreductases > EC_1.14 oxidoreductase acting on paired donor with incorporation or reduction of molecular oxygen (330); Enzyme classification > EC_1 oxidoreductases > EC_1.17 oxidoreductase acting on CH or CH2 group (4); Enzyme classification > EC_1 oxidoreductases > EC_1.18 oxidoreductase acting on iron-sulfur protein as donor (2); Enzyme classification > EC_1 oxidoreductases > EC_1.2 oxidoreductase acting on aldehyde or oxo group of donor (13); Enzyme classification > EC_1 oxidoreductases > EC_1.3 oxidoreductase acting on CH-CH group of donor (42); Enzyme classification > EC_1 oxidoreductases > EC_1.4 oxidoreductase acting on CH-NH2 group of donor (4); Enzyme classification > EC_1 oxidoreductases > EC_1.5 oxidoreductase acting on CH-NH group of donor (1); Enzyme classification > EC_1 oxidoreductases > EC_1.6 oxidoreductase acting on NADH or NADPH (2)

Enzyme classification > EC_1 oxidoreductases > EC_1.1 oxidoreductase acting on CH-OH group of donor (130):
- DCAR_000596
- DCAR_000597
- DCAR_000633
- DCAR_000837
- DCAR_000839
- DCAR_000840
- DCAR_000841
- DCAR_001434
- DCAR_002127
- DCAR_002648
- DCAR_002904
- DCAR_002905
- DCAR_002906
- DCAR_003319
- DCAR_003320
- DCAR_003321
- DCAR_003437
- DCAR_003544
- DCAR_003831
- DCAR_003832
- DCAR_003833
- DCAR_004651
- DCAR_004654
- DCAR_004659
- DCAR_004660
- DCAR_005661
- DCAR_005714
- DCAR_005726
- DCAR_005937
- DCAR_006606
- DCAR_006607
- DCAR_006608
- DCAR_006609
- DCAR_006610
- DCAR_006620
- DCAR_006707
- DCAR_006750
- DCAR_007821
- DCAR_007822
- DCAR_007824
- DCAR_007825
- DCAR_007826
- DCAR_007827
- DCAR_007828
- DCAR_007829
- DCAR_008126
- DCAR_010422
- DCAR_010689
- DCAR_011275
- DCAR_011474
- DCAR_011657
- DCAR_011658
- DCAR_011660
- DCAR_011731
- DCAR_011733
- DCAR_012097
- DCAR_012125
- DCAR_012227
- DCAR_012229
- DCAR_012230
- DCAR_012409
- DCAR_012898
- DCAR_013627
- DCAR_013629
- DCAR_013630
- DCAR_013631
- DCAR_013635
- DCAR_013888
- DCAR_014146
- DCAR_015617
- DCAR_015782
- DCAR_015785
- DCAR_015787
- DCAR_015789
- DCAR_015790
- DCAR_016331
- DCAR_016887
- DCAR_018665
- DCAR_019460
- DCAR_019615
- DCAR_019904
- DCAR_019975
- DCAR_020184
- DCAR_020524
- DCAR_020525
- DCAR_020526
- DCAR_020832
- DCAR_021744
- DCAR_022193
- DCAR_023024
- DCAR_023508
- DCAR_023892
- DCAR_023893
- DCAR_024320
- DCAR_024516
- DCAR_024517
- DCAR_025146
- DCAR_025637
- DCAR_026306
- DCAR_026326
- DCAR_026426
- DCAR_026469
- DCAR_026859
- DCAR_027313
- DCAR_027622
- DCAR_027765
- DCAR_028157
- DCAR_028158
- DCAR_028159
- DCAR_028258
- DCAR_028259
- DCAR_028466
- DCAR_028468
- DCAR_028471
- DCAR_028761
- DCAR_028764
- DCAR_028768
- DCAR_028769
- DCAR_029111
- DCAR_029701
- DCAR_030008
- DCAR_030311
- DCAR_030312
- DCAR_030314
- DCAR_031593
- DCAR_031606
- DCAR_031613
- DCAR_031815
- DCAR_031816
- DCAR_031873

Enzyme classification > EC_1 oxidoreductases > EC_1.10 oxidoreductase acting on diphenol or related substance as donor (42):
- DCAR_001649
- DCAR_001958
- DCAR_004093
- DCAR_005344
- DCAR_005957
- DCAR_006397
- DCAR_006812
- DCAR_008465
- DCAR_009439
- DCAR_009521
- DCAR_010929
- DCAR_011498
- DCAR_011854
- DCAR_012158
- DCAR_012271
- DCAR_014245
- DCAR_014728
- DCAR_015627
- DCAR_016750
- DCAR_017702
- DCAR_018230
- DCAR_018910
- DCAR_018979
- DCAR_019075
- DCAR_019269
- DCAR_020194
- DCAR_021170
- DCAR_021486
- DCAR_022128
- DCAR_022412
- DCAR_022838
- DCAR_023005
- DCAR_023612
- DCAR_023827
- DCAR_024030
- DCAR_024800
- DCAR_025700
- DCAR_025701
- DCAR_026694
- DCAR_027542
- DCAR_028194
- DCAR_030214

Enzyme classification > EC_1 oxidoreductases > EC_1.13 oxidoreductase acting on single donor with incorporation of molecular oxygen (oxygenase) (8):
- DCAR_001407
- DCAR_002390
- DCAR_004813
- DCAR_007013
- DCAR_022174
- DCAR_027194
- DCAR_029403
- DCAR_029405

Enzyme classification > EC_1 oxidoreductases > EC_1.14 oxidoreductase acting on paired donor with incorporation or reduction of molecular oxygen (330):
DCAR_000077, DCAR_000516, DCAR_000845, DCAR_000846, DCAR_000847, DCAR_000848, DCAR_000849, DCAR_000850, DCAR_000851, DCAR_000852, DCAR_000886, DCAR_000937, DCAR_000938, DCAR_000940, DCAR_000986, DCAR_000988, DCAR_000992, DCAR_000993, DCAR_000994, DCAR_000995, DCAR_000996, DCAR_001002, DCAR_001126, DCAR_001401, DCAR_001425,
DCAR_001608, DCAR_001615, DCAR_001616, DCAR_001834, DCAR_002327, DCAR_002332, DCAR_002333, DCAR_002334, DCAR_002522, DCAR_002585, DCAR_002622, DCAR_002626, DCAR_002671, DCAR_002851, DCAR_002909, DCAR_002989, DCAR_003290, DCAR_003291, DCAR_003327, DCAR_003328, DCAR_003329, DCAR_003330, DCAR_003331, DCAR_003585, DCAR_003968,
DCAR_004090, DCAR_004191, DCAR_004671, DCAR_004850, DCAR_004858, DCAR_004859, DCAR_004860, DCAR_004861, DCAR_004874, DCAR_004885, DCAR_005193, DCAR_005195, DCAR_005253, DCAR_005259, DCAR_005429, DCAR_005692, DCAR_005693, DCAR_005694, DCAR_005695, DCAR_005696, DCAR_005703, DCAR_005800, DCAR_005885, DCAR_005986, DCAR_005988,
DCAR_005991, DCAR_006356, DCAR_006460, DCAR_006546, DCAR_006757, DCAR_006779, DCAR_006780, DCAR_006781, DCAR_006783, DCAR_006784, DCAR_007367, DCAR_007454, DCAR_007455, DCAR_007456, DCAR_007802, DCAR_007915, DCAR_008124, DCAR_008294, DCAR_008339, DCAR_008417, DCAR_008457, DCAR_008769, DCAR_008839, DCAR_008841, DCAR_008843,
DCAR_009041, DCAR_009042, DCAR_009219, DCAR_009371, DCAR_009372, DCAR_009377, DCAR_009787, DCAR_009789, DCAR_009795, DCAR_010021, DCAR_010022, DCAR_010074, DCAR_010185, DCAR_010932, DCAR_010933, DCAR_010941, DCAR_011268, DCAR_011452, DCAR_011548, DCAR_011549, DCAR_011550, DCAR_011553, DCAR_011629, DCAR_011633, DCAR_011634,
DCAR_011659, DCAR_011817, DCAR_011950, DCAR_012045, DCAR_012238, DCAR_012239, DCAR_012240, DCAR_012323, DCAR_012524, DCAR_012540, DCAR_012884, DCAR_012890, DCAR_013217, DCAR_013219, DCAR_013220, DCAR_013221, DCAR_014260, DCAR_014346, DCAR_014372, DCAR_014537, DCAR_014606, DCAR_014607, DCAR_014634, DCAR_014757, DCAR_014758,
DCAR_014759, DCAR_014761, DCAR_014762, DCAR_014861, DCAR_014912, DCAR_014913, DCAR_014914, DCAR_014915, DCAR_014916, DCAR_015022, DCAR_015031, DCAR_015032, DCAR_015422, DCAR_015465, DCAR_015603, DCAR_015703, DCAR_015859, DCAR_016004, DCAR_016116, DCAR_016117, DCAR_016121, DCAR_016234, DCAR_016235, DCAR_016276, DCAR_016444,
DCAR_016497, DCAR_016541, DCAR_016542, DCAR_016741, DCAR_016742, DCAR_017031, DCAR_017088, DCAR_017535, DCAR_017553, DCAR_017575, DCAR_017576, DCAR_017577, DCAR_017578, DCAR_017680, DCAR_017681, DCAR_017685, DCAR_017686, DCAR_017900, DCAR_018261, DCAR_018457, DCAR_018458, DCAR_018700, DCAR_018703, DCAR_019017, DCAR_019021,
DCAR_019022, DCAR_019023, DCAR_019025, DCAR_019352, DCAR_019461, DCAR_019516, DCAR_019517, DCAR_019518, DCAR_019519, DCAR_019520, DCAR_019946, DCAR_019947, DCAR_020085, DCAR_020179, DCAR_020250, DCAR_020251, DCAR_020252, DCAR_020253, DCAR_020378, DCAR_020433, DCAR_020434, DCAR_020598, DCAR_020737, DCAR_021076, DCAR_021396,
DCAR_021398, DCAR_021399, DCAR_021400, DCAR_021597, DCAR_021628, DCAR_021630, DCAR_021632, DCAR_021741, DCAR_022121, DCAR_022163, DCAR_022440, DCAR_022528, DCAR_022895, DCAR_023159, DCAR_023178, DCAR_023186, DCAR_023187, DCAR_023194, DCAR_023218, DCAR_023236, DCAR_023480, DCAR_023551, DCAR_023552, DCAR_023553, DCAR_023685,
DCAR_023742, DCAR_023816, DCAR_023923, DCAR_023924, DCAR_023925, DCAR_024092, DCAR_024106, DCAR_024263, DCAR_024419, DCAR_024941, DCAR_025182, DCAR_025221, DCAR_025222, DCAR_025278, DCAR_025279, DCAR_026080, DCAR_026180, DCAR_026181, DCAR_026183, DCAR_026184, DCAR_026190, DCAR_026191, DCAR_026192, DCAR_026467, DCAR_026686,
DCAR_026797, DCAR_026810, DCAR_026852, DCAR_026853, DCAR_026854, DCAR_026855, DCAR_026856, DCAR_026857, DCAR_026858, DCAR_026862, DCAR_026863, DCAR_026864, DCAR_026865, DCAR_026866, DCAR_027156, DCAR_027157, DCAR_027159, DCAR_027298, DCAR_027302, DCAR_027621, DCAR_027756, DCAR_027757, DCAR_027830, DCAR_027836, DCAR_027842,
DCAR_027844, DCAR_028048, DCAR_028130, DCAR_028151, DCAR_028577, DCAR_028757, DCAR_028853, DCAR_028857, DCAR_029236, DCAR_029237, DCAR_029473, DCAR_029585, DCAR_030061, DCAR_030296, DCAR_030340, DCAR_030794, DCAR_030795, DCAR_030796, DCAR_030885, DCAR_031446, DCAR_031450, DCAR_031461, DCAR_031463, DCAR_031577, DCAR_031696,
DCAR_031781, DCAR_032066, DCAR_032267, DCAR_032270, DCAR_032272

Enzyme classification > EC_1 oxidoreductases > EC_1.17 oxidoreductase acting on CH or CH2 group (4):
- DCAR_001390
- DCAR_011466
- DCAR_011468
- DCAR_021682

Enzyme classification > EC_1 oxidoreductases > EC_1.18 oxidoreductase acting on iron-sulfur protein as donor (2):
DCAR_003854, DCAR_026004

Enzyme classification > EC_1 oxidoreductases > EC_1.2 oxidoreductase acting on aldehyde or oxo group of donor (13):
- DCAR_003558
- DCAR_004554
- DCAR_009596
- DCAR_009655
- DCAR_011294
- DCAR_016414
- DCAR_017329
- DCAR_019913
- DCAR_021612
- DCAR_028207
- DCAR_031180
- DCAR_031544
- DCAR_032012

Enzyme classification > EC_1 oxidoreductases > EC_1.3 oxidoreductase acting on CH-CH group of donor (42):
- DCAR_001151
- DCAR_001153
- DCAR_001154
- DCAR_001465
- DCAR_001466
- DCAR_001471
- DCAR_001473
- DCAR_001569
- DCAR_004250
- DCAR_004251
- DCAR_004746
- DCAR_006469
- DCAR_006471
- DCAR_006472
- DCAR_008065
- DCAR_008190
- DCAR_009188
- DCAR_009451
- DCAR_011518
- DCAR_011519
- DCAR_011520
- DCAR_012218
- DCAR_012220
- DCAR_013828
- DCAR_013829
- DCAR_013955
- DCAR_014656
- DCAR_015042
- DCAR_015282
- DCAR_015283
- DCAR_016070
- DCAR_018050
- DCAR_018211
- DCAR_018212
- DCAR_018486
- DCAR_020921
- DCAR_021768
- DCAR_022031
- DCAR_022982
- DCAR_023783
- DCAR_027506
- DCAR_028977

Enzyme classification > EC_1 oxidoreductases > EC_1.4 oxidoreductase acting on CH-NH2 group of donor (4):
- DCAR_012873
- DCAR_026170
- DCAR_026516
- DCAR_021581

Enzyme classification > EC_1 oxidoreductases > EC_1.5 oxidoreductase acting on CH-NH group of donor (1):
DCAR_000446

Enzyme classification > EC_1 oxidoreductases > EC_1.6 oxidoreductase acting on NADH or NADPH (2):
- DCAR_000386
- DCAR_009200
